MapMan bin: Cellular respiration > oxidative phosphorylation > alternative NAD(P)H dehydrogenase activities > alternative oxidase (AOx)
Species: Beta vulgaris subsp. vulgaris
Database: MapMan bin assignment (MapMan store resource 534)
Identifier: 2.4.2.2
Parent bin: Cellular respiration > oxidative phosphorylation > alternative NAD(P)H dehydrogenase activities

Genes assigned to this bin (2):
- bv5_108110_ocra
- bv9_215010_ppgz
